One subsystem of KBase model GCF_000306765.2, a genome-scale metabolic model of Haloferax mediterranei ATCC 33500: 5 reactions and 4 genes.
The model file names no subsystems; reactions are grouped by the subsystem or pathway that their identifiers have in BiGG, VMH, KEGG or MetaCyc, so a group may be only a fragment of its pathway.

- NADP + 5-10-Methylenetetrahydrofolate <=> NADPH + 5-10-Methenyltetrahydrofolate in the cytosol. 5,10-methylenetetrahydrofolate:NADP+ oxidoreductase (EC 1.5.1.5), encoded by folD [HFX_RS09270].
- H2O + 5-10-Methenyltetrahydrofolate <=> H+ + 10-Formyltetrahydrofolate in the cytosol. 5,10-Methenyltetrahydrofolate 5-hydrolase(decyclizing) (EC 3.5.4.9), encoded by folD [HFX_RS09270].
- NADP + Tetrahydrofolate <=> NADPH + H+ + Dihydrofolate in the cytosol. 5,6,7,8-Tetrahydrofolate:NADP+ oxidoreductase (EC 1.5.1.3), encoded by (HFX_RS06550 and HFX_RS08985) or folP [HFX_RS09035].
- NADP + Dihydrofolate <=> NADPH + H+ + Folate in the cytosol. Dihydrofolate:NADP+ oxidoreductase (EC 1.5.1.3), encoded by (HFX_RS06550 and HFX_RS08985) or folP [HFX_RS09035].
- NADH + H+ + 5-10-Methylenetetrahydrofolate => NAD + 5-Methyltetrahydrofolate in the cytosol. 5-methyltetrahydrofolate:NAD+ oxidoreductase (EC 1.5.1.20), no gene assigned.

Genes: folD, HFX_RS06550, HFX_RS08985, folP

Subsystem: One carbon pool by folate